L-serine biosynthesis in Duganella rivi

Class: Amino-acid biosynthesis. Proteins placed by automatic annotation (unreviewed entries).

Sub-pathway: L-serine from 3-phospho-D-glycerate
Step 2 of 3: phosphoserine transaminase (EC 2.6.1.52). Genes: serC (GTP45_00835, A0A7X4K9Y5)
  O-phospho-L-serine + 2-oxoglutarate = 3-phosphooxypyruvate + L-glutamate [RHEA:14329]
  4-(phosphooxy)-L-threonine + 2-oxoglutarate = (R)-3-hydroxy-2-oxo-4-phosphooxybutanoate + L-glutamate [RHEA:16573]
Step 3 of 3: phosphoserine phosphatase (EC 3.1.3.3). Genes: serB (GTP45_12185, A0A7X4GQ35)
  O-phospho-D-serine + H2O = D-serine + phosphate [RHEA:24873]
  O-phospho-L-serine + H2O = L-serine + phosphate [RHEA:21208]
